Organism: Puma concolor. Proteins placed by automatic annotation (unreviewed entries).

Sub-pathway: S-adenosyl-L-methionine from L-methionine
Step 1 of 1: methionine adenosyltransferase (EC 2.5.1.6). Genes: MAT1A (A0A6P6HE13), MAT2A (A0A6P6IHC7)
  L-methionine + ATP + H2O = S-adenosyl-L-methionine + phosphate + diphosphate [RHEA:21080]

Not placed at a step:
Other members. Genes: MAT2B (A0A6P6HYI5)

Pathway: S-adenosyl-L-methionine biosynthesis (amino-acid biosynthesis) in Puma concolor.
